UMP biosynthesis via de novo pathway in Rufibacter latericius

Class: Pyrimidine metabolism. Proteins placed by automatic annotation (unreviewed entries).

Sub-pathway: (S)-dihydroorotate from bicarbonate
Step 1 of 3: carbamoyl-phosphate synthase (glutamine-hydrolyzing) (EC 6.3.5.5); glutaminase (EC 3.5.1.2). Genes: carA (EFB08_14775, A0A3M9MKH6)
  hydrogencarbonate + L-glutamine + 2 ATP + H2O = carbamoyl phosphate + L-glutamate + 2 ADP + phosphate + 2 H(+) [RHEA:18633]
  L-glutamine + H2O = L-glutamate + NH4(+) [RHEA:15889]
Step 2 of 3: aspartate carbamoyltransferase (EC 2.1.3.2). Genes: pyrB (EFB08_13875, A0A3M9MK34)
  carbamoyl phosphate + L-aspartate = N-carbamoyl-L-aspartate + phosphate + H(+) [RHEA:20013]

Sub-pathway: orotate from (S)-dihydroorotate (quinone route)
Step 1 of 1: dihydroorotate dehydrogenase (quinone) (EC 1.3.5.2). Genes: pyrD (EFB08_01855, A0A3M9N0P0)
  (S)-dihydroorotate + a quinone = orotate + a quinol [RHEA:30187]

Sub-pathway: UMP from orotate
Step 1 of 2: orotate phosphoribosyltransferase (EC 2.4.2.10). Genes: pyrE (EFB08_20045, A0A3M9MC31)
  orotidine 5'-phosphate + diphosphate = orotate + 5-phospho-alpha-D-ribose 1-diphosphate [RHEA:10380]
Step 2 of 2: orotidine-5'-phosphate decarboxylase (EC 4.1.1.23). Genes: pyrF (EFB08_01840, A0A3M9N2B7)
  orotidine 5'-phosphate + H(+) = UMP + CO2 [RHEA:11596]
